Isopentenyl diphosphate biosynthesis via DXP pathway in Nocardia stercoris

Class: Isoprenoid biosynthesis. Proteins placed by automatic annotation (unreviewed entries).

Sub-pathway: isopentenyl diphosphate from 1-deoxy-D-xylulose 5-phosphate
Step 1 of 6: 1-deoxy-D-xylulose-5-phosphate reductoisomerase (EC 1.1.1.267). Genes: dxr (EBN03_05235, A0A3M2LHZ4)
  2-C-methyl-D-erythritol 4-phosphate + NADP(+) = 1-deoxy-D-xylulose 5-phosphate + NADPH + H(+) [RHEA:13717]
Step 2 of 6: 2-C-methyl-D-erythritol 4-phosphate cytidylyltransferase (EC 2.7.7.60). Genes: ispD (EBN03_26225, A0A3M2L412)
  2-C-methyl-D-erythritol 4-phosphate + CTP + H(+) = 4-CDP-2-C-methyl-D-erythritol + diphosphate [RHEA:13429]
Step 3 of 6: 4-(cytidine 5'-diphospho)-2-C-methyl-D-erythritol kinase (EC 2.7.1.148). Genes: ispE (EBN03_00265, A0A3M2LDZ6)
  4-CDP-2-C-methyl-D-erythritol + ATP = 4-CDP-2-C-methyl-D-erythritol 2-phosphate + ADP + H(+) [RHEA:18437]
Step 4 of 6: 2-C-methyl-D-erythritol 2,4-cyclodiphosphate synthase (EC 4.6.1.12). Genes: ispF (EBN03_26230, A0A3M2KXI5)
  4-CDP-2-C-methyl-D-erythritol 2-phosphate = 2-C-methyl-D-erythritol 2,4-cyclic diphosphate + CMP [RHEA:23864]
Step 5 of 6: (E)-4-hydroxy-3-methylbut-2-enyl-diphosphate synthase (flavodoxin) (EC 1.17.7.3). Genes: ispG (EBN03_05255, A0A3M2LLD3)
  (2E)-4-hydroxy-3-methylbut-2-enyl diphosphate + oxidized [flavodoxin] + H2O + 2 H(+) = 2-C-methyl-D-erythritol 2,4-cyclic diphosphate + reduced [flavodoxin] [RHEA:43604]
Step 6 of 6: 4-hydroxy-3-methylbut-2-enyl diphosphate reductase (EC 1.17.7.4). Genes: ispH (EBN03_01025, A0A3M2LBQ1)
  dimethylallyl diphosphate + 2 oxidized [2Fe-2S]-[ferredoxin] + H2O = (2E)-4-hydroxy-3-methylbut-2-enyl diphosphate + 2 reduced [2Fe-2S]-[ferredoxin] + 2 H(+) [RHEA:24825]
  isopentenyl diphosphate + 2 oxidized [2Fe-2S]-[ferredoxin] + H2O = (2E)-4-hydroxy-3-methylbut-2-enyl diphosphate + 2 reduced [2Fe-2S]-[ferredoxin] + 2 H(+) [RHEA:24488]
